Corynebacterium amycolatum DSM 6922

Carbohydrate-active enzymes of this genome, by CAZy family (locus or protein name [GenBank protein]).
Taxonomy ID: 43765
Lineage: cellular organisms; Bacteria; Bacillati; Actinomycetota; Actinomycetes; Mycobacteriales; Corynebacteriaceae; Corynebacterium
Glycoside Hydrolases (GH) in 16 proteins; GlycosylTransferases (GT) in 23 proteins; Carbohydrate Esterases (CE) in 5 proteins; Carbohydrate-Binding Modules (CBM) in 2 proteins

GH5
  CAMY_03760 [XQS61444.1]
GH13
  CAMY_03610 (AmyB) [XQS61414.1]
  CAMY_07845 (TreS) [XQS62233.1]
  CAMY_06950 (TreY) [XQS62058.1]
  CAMY_06980 (TreZ) [XQS62064.1]
  CAMY_04110 (GlgE) [XQS61513.1]
GH25
  CAMY_00510 (AcM) [XQS60816.1]
GH65
  CAMY_01355 (TreP) [XQS60975.1]
GH76
  CAMY_10025 [XQS62645.1]
GH77
  CAMY_07815 (MalQ) [XQS62227.1]
GHnc
  CAMY_08985 (Rpfa2) [XQS62449.1]
  CAMY_00170 (Rpfa1) (fragment) [XQS60750.1]
  CAMY_08615 (Rpf2) [XQS62376.1]
  CAMY_08295 [XQS62314.1]
GT2
  CAMY_02600 (WbbL) [XQS61220.1]
  CAMY_01305 (PgaC) [XQS60965.1]
  CAMY_01310 (WbbD) [XQS60966.1]
  CAMY_10540 (Glft3) [XQS62745.1]
  CAMY_00575 (Glft2) [XQS60828.1]
  CAMY_00560 (Glft1) [XQS60825.1]
  CAMY_06090 [XQS61896.1]
GT4
  CAMY_00390 (Pimb1) [XQS60792.1]
  CAMY_01655 (MgtA) [XQS61035.1]
  CAMY_03765 (GlgA) [XQS61445.1]
  CAMY_05330 (PimA) [XQS61745.1]
  CAMY_10285 [XQS62694.1]
  CAMY_07225 (Pimb2) [XQS62113.1]
  CAMY_01415 (MshA) [XQS60987.1]
GT28
  CAMY_07100 (MurG) [XQS62088.1]
GT35
  CAMY_04175 (MalP) [XQS61526.1]
GT39
  CAMY_08645 (PmT) [XQS62382.1]
GT51
  CAMY_10875 (Pona2) [XQS62806.1]
  CAMY_01070 (Pona1) [XQS60919.1]
GT85
  CAMY_00525 (AftA) [XQS60818.1]
GT87
  CAMY_00300 [XQS60774.1]
GT119
  CAMY_07105 (Ftsw2) [XQS62089.1]
  CAMY_00120 (Ftsw1) [XQS60741.1]
CE1
  CAMY_10545 (Fbpc2) [XQS62746.1]
  CAMY_10525 (FbpA) [XQS62742.1]
  CAMY_10520 (Fbpc1) [XQS62741.1]
CE14
  CAMY_03685 (MshB) [XQS61429.1]
  CAMY_08235 (McA) (fragment) [XQS62303.1]
CBM48+GH13
  CAMY_06935 (GlgX) [XQS62055.1]
  CAMY_04105 (GlgB) [XQS61512.1]